dTDP-L-rhamnose biosynthesis

Organism: Oryza punctata
Source: OpunctataCyc enzyme list, placed on PMN pathways by enzyme name (computationally predicted pathway/genome database)

Steps:
1. D-glucopyranose 6-phosphate <=> α-D-glucopyranose 1-phosphate (EC 5.4.2.2; PHOSPHOGLUCMUT-RXN)
   enzyme: phosphoglucomutase, encoded by OPUNC10G04080, OPUNC03G28940, OPUNC07G11440
2. dTTP + α-D-glucopyranose 1-phosphate + H+ => dTDP-α-D-glucose + diphosphate (EC 2.7.7.24; DTDPGLUCOSEPP-RXN)
   no enzyme is linked to this step in the database
3. dTDP-α-D-glucose => H2O + dTDP-4-dehydro-6-deoxy-α-D-glucopyranose (EC 4.2.1.46; DTDPGLUCDEHYDRAT-RXN)
   no enzyme is linked to this step in the database
4. dTDP-4-dehydro-6-deoxy-α-D-glucopyranose => dTDP-4-dehydro-β-L-rhamnose (EC 5.1.3.13; DTDPDEHYDRHAMEPIM-RXN)
   enzyme: dTDP-4-dehydrorhamnose 3,5-epimerase, encoded by OPUNC02G25540
5. dTDP-4-dehydro-β-L-rhamnose + NADPH + H+ => dTDP-β-L-rhamnose + NADP+ (EC 1.1.1.133; DTDPDEHYRHAMREDUCT-RXN)
   no enzyme is linked to this step in the database

Genes (4): OPUNC10G04080, OPUNC03G28940, OPUNC07G11440, OPUNC02G25540

Identifier: DTDPRHAMSYN-PWY
Pathway class: dTDP-sugar Biosynthesis
Evidence in the reference record: experimental

Summary (from the reference record of this pathway):
β-L-rhamnopyranose is a deoxysugar that functions as a building block of the glycan component of the lipopolysaccharide present in ECA, the enterobacterial common antigen, and of the O-antigens of many bacterial species [PMID 11114506, 14670712]. L-rhamnose is also a component of the plant cell wall pectic polysaccharides rhamnogalacturonan type I and rhamnogalacturonan type II and is present in diverse plant secondary metabolites including anthocyanins, flavonoids and triterpenoids. L-rhamnose has also been observed in archaebacteria. For example, it is the terminal saccharide of the tetrasaccharide attached to the surface (S)-layer glycoprotein Asn-498 of the halophilic archaeon Haloferax volcanii [PMID 22029420, 24194539, 24831810]. Some bacteria such as the actinomycete Saccharopolyspora spinosa also utilize β-L-rhamnopyranose as a component of secondary metabolites (see spinosyn A biosynthesis for an example) [PMID 11544225] [PMID 19126547]. Like most deoxysugars, β-L-rhamnopyranose is synthesized in the activated form of a nucleotide sugar - dTDP-β-L-rhamnose. However, at least in some plants, such as mung bean (Vigna radiata), both dTDP-β-L-rhamnose and UDP-β-L-rhamnose act as sugar donors for the rhamnosylation of flavonoids [PMID 13864832]. Biosynthesis starts with α-D-glucopyranose 1-phosphate, which is activated by dTTP and converted to dTDP-4-dehydro-6-deoxy-α-D-glucopyranose in two steps. The first enzyme of the pathway, RmlA (RfbA) (EC 2.7.7.24), catalyzes the transfer of a thymidylmonophosphate nucleotide to α-D-glucopyranose 1-phosphate [PMID 11053865]. The second enzyme, RmlB (EC 4.2.1.46), catalyzes the oxidation of the C4 hydroxyl group of the sugar, followed by dehydration [PMID 10666612, 11243820]. These two steps are common in the synthesis of many modified sugars used for O-antigen synthesis (see superpathway of dTDP-glucose-derived O-antigen building blocks biosynthesis). dTDP-4-dehydro-6-deoxy-α-D-glucopyranose is then converted to dTDP-4-dehydro-β-L-rhamnose by the action of RmlC (EC 5.1.3.13) [PMID 10089454, 10802738]. In most organisms this enzyme only participates in β-L-rhamnopyranose production, although in some streptomyces species it also participates in synthesis of dTDP-4-O-demethyl-β-L-noviose (see dTDP-4-O-demethyl-β-L-noviose biosynthesis) [PMID 15752721]. The final enzyme of this pathway, EC 1.1.1.133, dTDP-4-dehydrorhamnose reductase, reduces the carbon at the 4th position, resulting in β-L-rhamnopyranose [PMID 10666586]. The pathway is ubiquitous and highly conserved in both Gram-positive and Gram-negative bacteria. It is also found in plants, fungi, and lower eukaryotes [PMID 27009306]. The last two enzymatic activities (epimerase and reductase) are performed in plants by one bifunctional enzyme, NRS/ER [PMID 15020741].
